One subsystem of Gut microbiome atlas model msp_0746, a genome-scale metabolic model of unclassified Prevotella (metagenomic species pangenome msp_0746): 5 reactions.
The model file names no subsystems; reactions are grouped by the subsystem or pathway that their identifiers have in BiGG, VMH, KEGG or MetaCyc, so a group may be only a fragment of its pathway.

- L-Aspartate + H+ → CO2 + beta-Alanine in the cytosol. L-Aspartate 1-carboxy-lyase (EC 4.1.1.11, 4.1.1.15), no gene assigned.
- 2-Oxoglutarate + beta-Alanine ⇌ L-Glutamate + 3-Oxopropanoate in the cytosol. 3-Aminopropanoate:2-oxoglutarate aminotransferase (EC 2.6.1.19, 2.6.1.55), no gene assigned.
- ATP + beta-Alanine + Pantoate → PPi + AMP + PAN in the cytosol. (R)-Pantoate:beta-alanine ligase (AMP-forming) (EC 6.3.2.1), no gene assigned.
- H2O + NAD + 3-Aminopropanal → NADH + 2 H+ + beta-Alanine in the cytosol. beta-Aminopropion aldehyde:NAD+ oxidoreductase (EC 1.2.1.3), no gene assigned.
- Acrylyl-CoA + FADH2 → FAD + Propionyl-CoA in the cytosol. Propanoyl-CoA:(acceptor) 2,3-oxidoreductase (EC 1.3.99.3), no gene assigned.

Subsystem: beta-Alanine metabolism